Folate biosynthesis in Sulfuriflexus mobilis aks1

Genome GCF_003967195.1 (Gammaproteobacteria); 7 of 9 orthologous groups present.

- FolE2, GTP cyclohydrolase II (COG1469; EC 3.5.4.16): EL386_RS10895 (WP_197722067.1, 267 aa)
- NIF3, GTP cyclohydrolase II (COG0327; EC 3.5.4.16): EL386_RS03470 (WP_126453468.1, 249 aa)
- FolB, Dihydroneopterin aldolase (COG1539; EC 4.1.2.25): EL386_RS14865 (WP_126457001.1, 118 aa)
- FolK, 7,8-dihydro-6-hydroxymethylpterin-pyrophosphokinase (COG0801; EC 2.7.6.3): EL386_RS05000 (WP_126457233.1, 163 aa), EL386_RS14860 (WP_126457000.1, 160 aa)
- FolP, Dihydropteroate synthase (COG0294; EC 2.5.1.15): EL386_RS06570 (WP_232020253.1, 278 aa)
- FolC, Folylpolyglutamate synthase/Dihydrofolate synthase (COG0285; EC 6.3.2.12;EC 6.3.2.17): EL386_RS10465 (WP_126455989.1, 428 aa)
- FolA, Dihydrofolate reductase (COG0262; EC 1.5.1.3): EL386_RS02180 (WP_126452846.1, 163 aa)
Not found in this genome: FolE (COG0302), PhoA (COG1785)
